Organism: Capsicum baccatum. Proteins placed by automatic annotation (unreviewed entries).

Sub-pathway: L-histidine from 5-phospho-alpha-D-ribose 1-diphosphate
Step 1 of 9: ATP phosphoribosyltransferase (EC 2.4.2.17). Genes: CQW23_20441 (A0A2G2W8Q6)
  1-(5-phospho-beta-D-ribosyl)-ATP + diphosphate = 5-phospho-alpha-D-ribose 1-diphosphate + ATP [RHEA:18473]
Step 3 of 9: phosphoribosyl-AMP cyclohydrolase (EC 3.5.4.19); phosphoribosyl-ATP diphosphatase (EC 3.6.1.31). Genes: CQW23_29337 (A0A2G2VJ53)
  1-(5-phospho-beta-D-ribosyl)-5'-AMP + H2O = 1-(5-phospho-beta-D-ribosyl)-5-[(5-phospho-beta-D-ribosylamino)methylideneamino]imidazole-4-carboxamide [RHEA:20049]
  1-(5-phospho-beta-D-ribosyl)-ATP + H2O = 1-(5-phospho-beta-D-ribosyl)-5'-AMP + diphosphate + H(+) [RHEA:22828]
Step 4 of 9: 1-(5-phosphoribosyl)-5-[(5-phosphoribosylamino)methylideneamino]imidazole-4-carboxamide isomerase (EC 5.3.1.16). Genes: CQW23_13403 (A0A2G2WVC8)
  1-(5-phospho-beta-D-ribosyl)-5-[(5-phospho-beta-D-ribosylamino)methylideneamino]imidazole-4-carboxamide = 5-[(5-phospho-1-deoxy-D-ribulos-1-ylimino)methylamino]-1-(5-phospho-beta-D-ribosyl)imidazole-4-carboxamide [RHEA:15469]
Step 5 of 9: imidazole glycerol-phosphate synthase (EC 4.3.2.10); glutaminase (EC 3.5.1.2). Genes: CQW23_25369 (A0A2G2VKT8), CQW23_17984 (A0A2G2WFL7)
  5-[(5-phospho-1-deoxy-D-ribulos-1-ylimino)methylamino]-1-(5-phospho-beta-D-ribosyl)imidazole-4-carboxamide + L-glutamine = D-erythro-1-(imidazol-4-yl)glycerol 3-phosphate + 5-amino-1-(5-phospho-beta-D-ribosyl)imidazole-4-carboxamide + L-glutamate + H(+) [RHEA:24793]
  L-glutamine + H2O = L-glutamate + NH4(+) [RHEA:15889]
Step 6 of 9: imidazoleglycerol-phosphate dehydratase (EC 4.2.1.19). Genes: CQW23_22246 (A0A2G2W0E6)
  D-erythro-1-(imidazol-4-yl)glycerol 3-phosphate = 3-(imidazol-4-yl)-2-oxopropyl phosphate + H2O [RHEA:11040]
Step 8 of 9: histidinol-phosphatase (EC 3.1.3.15). Genes: CQW23_01451 (A0A2G2XNN1)
  L-histidinol phosphate + H2O = L-histidinol + phosphate [RHEA:14465]
Step 9 of 9: histidinol dehydrogenase (EC 1.1.1.23). Genes: CQW23_04330 (A0A2G2XED3)
  L-histidinol + 2 NAD(+) + H2O = L-histidine + 2 NADH + 3 H(+) [RHEA:20641]

Pathway: L-histidine biosynthesis (amino-acid biosynthesis) in Capsicum baccatum.
